Organism: Lachnospira eligens ATCC 27750. Proteins placed by automatic annotation (unreviewed entries).

Sub-pathway: 5-aminolevulinate from L-glutamyl-tRNA(Glu)
Step 1 of 2: glutamyl-tRNA reductase (EC 1.2.1.70). Genes: hemA (EUBELI_00747, C4Z551)
  (S)-4-amino-5-oxopentanoate + tRNA(Glu) + NADP(+) = L-glutamyl-tRNA(Glu) + NADPH + H(+) [RHEA:12344]
Step 2 of 2: glutamate-1-semialdehyde 2,1-aminomutase (EC 5.4.3.8). Genes: hemL (EUBELI_00746, C4Z550)
  (S)-4-amino-5-oxopentanoate = 5-aminolevulinate [RHEA:14265]

Sub-pathway: coproporphyrinogen-III from 5-aminolevulinate
Step 1 of 4: porphobilinogen synthase (EC 4.2.1.24). Genes: EUBELI_00745 (C4Z549)
  2 5-aminolevulinate = porphobilinogen + 2 H2O + H(+) [RHEA:24064]

Pathway: protoporphyrin-IX biosynthesis (porphyrin-containing compound metabolism) in Lachnospira eligens ATCC 27750.
